One subsystem of AGORA2 Mycoplasma hominis ATCC 27545, a genome-scale metabolic model of Mycoplasma hominis ATCC 27545, version 2.01: 6 reactions and 4 genes.
Reactions are grouped by the subsystem they have in other AGORA2 strains.

- L-arginine + Water => L-citrulline + Ammonium in the cytoplasm. Arginine deiminase (EC 3.5.3.6), no gene assigned. MetaNetX MNXR81722.
- ATP + Carbon dioxide + Ammonium <=> ADP + Carbamoyl phosphate + 2 proton in the cytoplasm. Carbamate kinase (EC 2.7.2.2), encoded by arcC [WP_012855340.1] or arcC [MLBD4_RS00310]. MetaNetX MNXR81878.
- N(2)-acetyl-L-ornithine + Carbamoyl phosphate => N-Acetyl-L-citrulline + hydrogenphosphate in the cytoplasm. N-acetylornithine carbamoyltransferase (EC 2.1.3.9), encoded by MLBD4_RS00980. MetaNetX MNXR8742.
- 5-Methylthioadenosine + Water => 5-Methylthio-D-ribose + Adenine in the cytoplasm. methylthioadenosine nucleosidase (EC 3.2.2.16), encoded by MLBD4_RS00050 and MLBD4_RS00050. MetaNetX MNXR3638.
- 2-Oxoglutarate + Ornithine => L-Glutamate 5-semialdehyde + L-glutamate in the cytoplasm. ornithine transaminase (EC 2.6.1.13), no gene assigned. MetaNetX MNXR32050.
- 2 Water + 2 proton + N2-Succinyl-L-arginine => Carbon dioxide + 2 Ammonium + N2-Succinyl-L-ornithine in the cytoplasm. Succinylarginine dihydrolase (EC 2.6.1.69), encoded by arcA [WP_020002357.1] or arcA [MLBD4_RS00345]. MetaNetX MNXR84149.

Subsystem: Arginine and proline metabolism